UDP-N-acetylgalactosamine biosynthesis

Organism: Nymphaea colorata
Source: Plant Reactome R-NCO-1119386; GO: UDP-N-acetylgalactosamine biosynthetic process (GO:0019277)

Inferred computationally, by protein orthology, from the curated rice pathway; names of forms and residue numbers follow that pathway's proteins.

Parent pathway: Secondary metabolism

Steps in order:

(1) Glucosamine--fructose-6-phosphate aminotransferase (isomerizing)
Reaction: Fru(6)P + L-Gln -> L-Glu + GlcN6P
Compartment: cytosol
Catalysed by: NC1G0260120, L-glutamine:D-fructose-6-phosphate transaminase (isomerizing) activity (EC 2.6.1.16)
Where:
  Fru(6)P = beta-D-fructofuranose 6-phosphate(2-)
  L-Gln = L-glutamine zwitterion
  L-Glu = L-glutamate(1-)
  GlcN6P = alpha-D-glucosamine 6-phosphate(1-)
Next: step 2

(2) Glucosamine-phosphate N-acetyltransferase
Reaction: Ac-CoA + GlcN6P -> CoA-SH + AcGlcN6P
Compartment: cytosol
Catalysed by: Homologues of glucosamine 6-phosphate N-acetyltransferase (LOC_Os09g31310.1), glucosamine 6-phosphate N-acetyltransferase activity (EC 2.3.1.4)
Where:
  Ac-CoA = acetyl-CoA(4-)
  CoA-SH = coenzyme A(4-)
  AcGlcN6P = N-acetyl-D-glucosamine 6-phosphate(2-)
  Homologues of glucosamine 6-phosphate N-acetyltransferase (LOC_Os09g31310.1) = any of NC6G0098440, NC6G0098410
Next: step 3

(3) Phosphoacetylglucosamine mutase
Reaction: AcGlcN6P -> AcGlcN1P
Compartment: cytosol
Catalysed by: NC2G0288070, phosphoacetylglucosamine mutase activity (EC 5.4.2.3)
Where:
  AcGlcN1P = N-acetyl-alpha-D-glucosamine 1-phosphate(2-)

Members (4): NC1G0260120, NC2G0288070, NC6G0098410, NC6G0098440